Pentose and glucuronate interconversion in Pseudescherichia vulneris NBRC 102420

Class: Carbohydrate metabolism. Proteins placed by automatic annotation (unreviewed entries).

Member: glucuronate isomerase (EC 5.3.1.12). Genes: uxaC (EV102420_08_01570, A0A090V341)
  D-glucuronate = D-fructuronate [RHEA:13049]
  aldehydo-D-galacturonate = keto-D-tagaturonate [RHEA:27702]
Member: tagaturonate reductase (EC 1.1.1.58). Genes: uxaB (EV102420_30_00310, A0A090V9Z4)
  D-altronate + NAD(+) = keto-D-tagaturonate + NADH + H(+) [RHEA:17813]
Member: mannonate dehydratase (EC 4.2.1.8). Genes: uxuA (EV102420_07_02060, A0A090UXY2)
  D-mannonate = 2-dehydro-3-deoxy-D-gluconate + H2O [RHEA:20097]
Member: glucuronate isomerase (EC 5.3.1.12). Genes: uxaC (EV102420_21_00130, A0A090V647)
  aldehydo-D-galacturonate = keto-D-tagaturonate [RHEA:27702]
  D-glucuronate = D-fructuronate [RHEA:13049]
